Organism: Zoysia pacifica
Source: PlantRegMap (part 2 of 2)

Genes with the motif in their promoter, continued:
Zpz_sc00673.1.g00100.1.sm.mk, Zpz_sc01805.1.g00010.1.am.mk, Zpz_sc00966.1.g00160.1.am.mk, Zpz_sc00061.1.g00330.1.am.mk, Zpz_sc00200.1.g00130.1.sm.mk, Zpz_sc00163.1.g00110.1.am.mk, Zpz_sc02521.1.g00040.1.sm.mkhc, Zpz_sc01778.1.g00100.1.sm.mk, Zpz_sc00662.1.g00070.1.sm.mk, Zpz_sc00351.1.g00340.1.am.mk, Zpz_sc00634.1.g00200.1.am.mk, Zpz_sc04768.1.g00010.1.am.mk, Zpz_sc03534.1.g00010.1.am.mk, Zpz_sc01385.1.g00120.1.am.mk, Zpz_sc03574.1.g00040.1.am.mk, Zpz_sc01179.1.g00100.1.sm.mkhc, Zpz_sc01215.1.g00080.1.am.mk, Zpz_sc00460.1.g00130.1.sm.mk, Zpz_sc05666.1.g00010.1.am.mk, Zpz_sc01430.1.g00040.1.am.mk, Zpz_sc00697.1.g00350.1.am.mk, Zpz_sc00104.1.g00380.1.am.mk, Zpz_sc00464.1.g00010.1.am.mk, Zpz_sc04718.1.g00010.1.am.mk, Zpz_sc02448.1.g00050.1.am.mk,
Zpz_sc01070.1.g00110.1.sm.mk, Zpz_sc01375.1.g00060.1.sm.mkhc, Zpz_sc00237.1.g00580.1.am.mk, Zpz_sc03854.1.g00020.1.sm.mkhc, Zpz_sc00559.1.g00310.1.am.mk, Zpz_sc00195.1.g00030.1.am.mkhc, Zpz_sc00278.1.g00210.1.sm.mk, Zpz_sc02166.1.g00080.1.sm.mkhc, Zpz_sc00815.1.g00090.1.sm.mkhc, Zpz_sc00556.1.g00300.1.am.mk, Zpz_sc01466.1.g00070.1.am.mk, Zpz_sc00802.1.g00210.1.am.mk, Zpz_sc06273.1.g00040.1.am.mk, Zpz_sc01662.1.g00240.1.am.mk, Zpz_sc00048.1.g00750.1.am.mk, Zpz_sc00955.1.g00140.1.am.mk, Zpz_sc00452.1.g00230.1.am.mk, Zpz_sc02193.1.g00050.1.am.mk, Zpz_sc01682.1.g00130.1.am.mk, Zpz_sc02271.1.g00050.1.sm.mk, Zpz_sc03818.1.g00040.1.sm.mkhc, Zpz_sc00097.1.g00040.1.sm.mk, Zpz_sc00132.1.g00340.1.sm.mkhc, Zpz_sc00237.1.g00190.1.am.mk, Zpz_sc02014.1.g00040.1.am.mk,
Zpz_sc04399.1.g00030.1.am.mk, Zpz_sc00084.1.g00580.1.am.mk, Zpz_sc02305.1.g00040.1.es.mkhc, Zpz_sc02629.1.g00010.1.am.mk, Zpz_sc01656.1.g00010.1.am.mk, Zpz_sc02912.1.g00030.1.sm.mk, Zpz_sc03264.1.g00050.1.sm.mkhc, Zpz_sc00746.1.g00130.1.sm.mkhc, Zpz_sc02738.1.g00010.1.am.mk, Zpz_sc03438.1.g00070.1.am.mk, Zpz_sc00192.1.g00170.1.am.mk, Zpz_sc03824.1.g00050.1.am.mk, Zpz_sc02890.1.g00040.1.am.mk, Zpz_sc00449.1.g00040.1.am.mk, Zpz_sc02231.1.g00050.1.am.mk, Zpz_sc00161.1.g00630.1.sm.mkhc, Zpz_sc01406.1.g00110.1.sm.mk, Zpz_sc03885.1.g00030.1.am.mkhc, Zpz_sc03726.1.g00010.1.am.mk, Zpz_sc01093.1.g00190.1.sm.mkhc, Zpz_sc00042.1.g00390.1.sm.mk, Zpz_sc08058.1.g00010.1.am.mk, Zpz_sc00044.1.g00020.1.am.mk, Zpz_sc02386.1.g00010.1.sm.mkhc, Zpz_sc02021.1.g00110.1.am.mk,
Zpz_sc01362.1.g00060.1.am.mk, Zpz_sc01535.1.g00030.1.am.mk, Zpz_sc00040.1.g00690.1.am.mk, Zpz_sc03931.1.g00020.1.am.mk, Zpz_sc03838.1.g00030.1.sm.mk, Zpz_sc02395.1.g00140.1.am.mkhc, Zpz_sc01296.1.g00140.1.sm.mkhc, Zpz_sc00837.1.g00090.1.sm.mkhc, Zpz_sc00499.1.g00150.1.sm.mk, Zpz_sc00362.1.g00180.1.am.mk, Zpz_sc04222.1.g00020.1.am.mk, Zpz_sc01621.1.g00050.1.sm.mk, Zpz_sc01359.1.g00040.1.sm.mk, Zpz_sc01657.1.g00020.1.am.mk, Zpz_sc00548.1.g00030.1.sm.mkhc, Zpz_sc01631.1.g00070.1.am.mk, Zpz_sc08254.1.g00010.1.am.mk, Zpz_sc00719.1.g00090.1.am.mkhc, Zpz_sc01297.1.g00100.1.sm.mk, Zpz_sc01258.1.g00040.1.am.mkhc, Zpz_sc02718.1.g00060.1.am.mkhc, Zpz_sc05920.1.g00010.1.am.mk, Zpz_sc00017.1.g00420.1.sm.mk, Zpz_sc01747.1.g00100.1.am.mk, Zpz_sc01747.1.g00020.1.am.mk,
Zpz_sc01298.1.g00190.1.sm.mkhc, Zpz_sc04172.1.g00020.1.sm.mkhc, Zpz_sc00251.1.g00190.1.es.mkhc, Zpz_sc00008.1.g00640.1.sm.mk, Zpz_sc00883.1.g00260.1.sm.mk, Zpz_sc00580.1.g00210.1.am.mk, Zpz_sc00219.1.g00040.1.am.mk, Zpz_sc00192.1.g00160.1.am.mk, Zpz_sc00079.1.g00100.1.sm.mk, Zpz_sc01048.1.g00190.1.am.mk, Zpz_sc00394.1.g00210.1.sm.mkhc, Zpz_sc00212.1.g00040.1.am.mk, Zpz_sc01185.1.g00120.1.am.mk, Zpz_sc01135.1.g00020.1.am.mk, Zpz_sc00739.1.g00130.1.sm.mk, Zpz_sc00562.1.g00310.1.es.mkhc, Zpz_sc01838.1.g00020.1.am.mk, Zpz_sc05640.1.g00020.1.am.mk, Zpz_sc01125.1.g00080.1.sm.mkhc, Zpz_sc01528.1.g00120.1.sm.mkhc, Zpz_sc03730.1.g00030.1.am.mk, Zpz_sc01289.1.g00030.1.am.mk, Zpz_sc03597.1.g00060.1.am.mk, Zpz_sc00034.1.g00530.1.am.mk, Zpz_sc00978.1.g00070.1.am.mkhc,
Zpz_sc01378.1.g00100.1.am.mk, Zpz_sc00735.1.g00060.1.sm.mk, Zpz_sc00022.1.g00310.1.sm.mkhc, Zpz_sc03754.1.g00020.1.am.mk, Zpz_sc00414.1.g00330.1.sm.mk, Zpz_sc00024.1.g00250.1.sm.mk, Zpz_sc00673.1.g00040.1.sm.mk, Zpz_sc01048.1.g00100.1.am.mk, Zpz_sc02936.1.g00010.1.am.mk, Zpz_sc03308.1.g00020.1.am.mk, Zpz_sc01411.1.g00110.1.am.mk, Zpz_sc02378.1.g00050.1.am.mk, Zpz_sc01022.1.g00130.1.am.mk, Zpz_sc00049.1.g00040.1.sm.mkhc, Zpz_sc00568.1.g00030.1.sm.mk, Zpz_sc00020.1.g00050.1.am.mk, Zpz_sc01438.1.g00090.1.am.mk, Zpz_sc03638.1.g00010.1.am.mk, Zpz_sc00782.1.g00240.1.sm.mk, Zpz_sc01822.1.g00060.1.am.mk, Zpz_sc00217.1.g00310.1.am.mk, Zpz_sc02505.1.g00030.1.am.mk, Zpz_sc02059.1.g00090.1.sm.mkhc, Zpz_sc01906.1.g00050.1.am.mk, Zpz_sc01437.1.g00170.1.sm.mkhc,
Zpz_sc01161.1.g00050.1.am.mk, Zpz_sc00686.1.g00230.1.sm.mk, Zpz_sc00359.1.g00060.1.am.mk, Zpz_sc01220.1.g00100.1.sm.mkhc, Zpz_sc01527.1.g00130.1.sm.mkhc, Zpz_sc00063.1.g00020.1.am.mk, Zpz_sc00912.1.g00030.1.am.mk, Zpz_sc00887.1.g00250.1.am.mk, Zpz_sc03361.1.g00080.1.am.mk, Zpz_sc00723.1.g00050.1.am.mk, Zpz_sc01762.1.g00040.1.am.mk, Zpz_sc04358.1.g00050.1.am.mk, Zpz_sc01427.1.g00060.1.sm.mk, Zpz_sc00072.1.g00180.1.sm.mk, Zpz_sc00188.1.g00220.1.sm.mkhc, Zpz_sc00539.1.g00330.1.am.mk, Zpz_sc01159.1.g00020.1.am.mk, Zpz_sc00499.1.g00100.1.sm.mk, Zpz_sc02184.1.g00050.1.sm.mk, Zpz_sc01371.1.g00070.1.sm.mk, Zpz_sc00020.1.g00670.1.am.mk, Zpz_sc00232.1.g00510.1.sm.mk, Zpz_sc08055.1.g00010.1.am.mk, Zpz_sc00157.1.g00200.1.sm.mk, Zpz_sc00101.1.g00060.1.am.mk,
Zpz_sc00673.1.g00080.1.am.mk, Zpz_sc05195.1.g00060.1.am.mk, Zpz_sc04496.1.g00010.1.am.mk, Zpz_sc02397.1.g00030.1.am.mk, Zpz_sc00588.1.g00350.1.sm.mkhc, Zpz_sc02428.1.g00020.1.sm.mk, Zpz_sc01401.1.g00210.1.am.mk, Zpz_sc00445.1.g00350.1.sm.mkhc, Zpz_sc02716.1.g00060.1.sm.mk, Zpz_sc00980.1.g00170.1.sm.mkhc, Zpz_sc00293.1.g00080.1.am.mk, Zpz_sc00196.1.g00300.1.am.mk, Zpz_sc02184.1.g00040.1.am.mk, Zpz_sc02470.1.g00060.1.am.mkhc, Zpz_sc01172.1.g00140.1.sm.mk, Zpz_sc01248.1.g00050.1.am.mk, Zpz_sc00026.1.g00660.1.sm.mkhc, Zpz_sc02864.1.g00100.1.sm.mkhc, Zpz_sc00008.1.g00860.1.sm.mk, Zpz_sc00013.1.g00480.1.am.mk, Zpz_sc04263.1.g00030.1.sm.mk, Zpz_sc00268.1.g00030.1.am.mk, Zpz_sc00561.1.g00140.1.sm.mk, Zpz_sc00151.1.g00310.1.am.mk, Zpz_sc00003.1.g01100.1.am.mkhc,
Zpz_sc00301.1.g00430.1.am.mkhc, Zpz_sc00034.1.g00310.1.sm.mk, Zpz_sc00660.1.g00240.1.sm.mk, Zpz_sc00503.1.g00060.1.sm.mkhc, Zpz_sc00695.1.g00280.1.am.mkhc, Zpz_sc01537.1.g00010.1.sm.mkhc, Zpz_sc01892.1.g00030.1.sm.mk, Zpz_sc01852.1.g00030.1.am.mk, Zpz_sc00620.1.g00160.1.am.mkhc, Zpz_sc04983.1.g00010.1.am.mk, Zpz_sc05325.1.g00030.1.am.mk, Zpz_sc04108.1.g00060.1.sm.mk, Zpz_sc00406.1.g00010.1.am.mk, Zpz_sc00161.1.g00040.1.sm.mkhc, Zpz_sc04392.1.g00010.1.am.mk, Zpz_sc00268.1.g00020.1.am.mk, Zpz_sc03726.1.g00040.1.am.mk, Zpz_sc00823.1.g00180.1.sm.mk, Zpz_sc01583.1.g00010.1.am.mk, Zpz_sc01084.1.g00110.1.sm.mk, Zpz_sc01966.1.g00010.1.sm.mk, Zpz_sc00278.1.g00200.1.sm.mkhc, Zpz_sc02098.1.g00090.1.am.mk, Zpz_sc01457.1.g00020.1.am.mk, Zpz_sc02454.1.g00130.1.am.mk,
Zpz_sc04637.1.g00030.1.sm.mk, Zpz_sc00623.1.g00010.1.am.mk, Zpz_sc00426.1.g00070.1.sm.mk, Zpz_sc03454.1.g00060.1.sm.mk, Zpz_sc03858.1.g00020.1.am.mk, Zpz_sc00011.1.g00870.1.am.mk, Zpz_sc02734.1.g00020.1.sm.mk, Zpz_sc00618.1.g00010.1.sm.mk, Zpz_sc04405.1.g00030.1.sm.mk, Zpz_sc02469.1.g00010.1.am.mk, Zpz_sc02378.1.g00020.1.am.mk, Zpz_sc02620.1.g00040.1.am.mk, Zpz_sc03899.1.g00020.1.am.mk, Zpz_sc01498.1.g00050.1.am.mk, Zpz_sc00071.1.g00190.1.am.mk, Zpz_sc00188.1.g00460.1.am.mk, Zpz_sc00727.1.g00180.1.sm.mkhc, Zpz_sc00387.1.g00150.1.am.mk, Zpz_sc01644.1.g00030.1.sm.mkhc, Zpz_sc03997.1.g00060.1.am.mk, Zpz_sc00055.1.g00350.1.sm.mkhc, Zpz_sc00967.1.g00040.1.am.mk, Zpz_sc00781.1.g00080.1.am.mk, Zpz_sc00061.1.g00350.1.am.mk, Zpz_sc02580.1.g00090.1.am.mk,
Zpz_sc00434.1.g00190.1.am.mk, Zpz_sc02499.1.g00080.1.am.mk, Zpz_sc00032.1.g00370.1.sm.mk, Zpz_sc00040.1.g00140.1.am.mk, Zpz_sc00644.1.g00210.1.am.mk, Zpz_sc00787.1.g00050.1.am.mkhc, Zpz_sc00734.1.g00060.1.sm.mk, Zpz_sc00007.1.g00150.1.am.mkhc, Zpz_sc04359.1.g00030.1.am.mk, Zpz_sc00161.1.g00050.1.sm.mk, Zpz_sc02287.1.g00080.1.am.mk, Zpz_sc00310.1.g00040.1.sm.mkhc, Zpz_sc00001.1.g02020.1.am.mkhc, Zpz_sc01346.1.g00140.1.am.mk, Zpz_sc01245.1.g00220.1.am.mk, Zpz_sc01096.1.g00250.1.es.mkhc, Zpz_sc04501.1.g00030.1.sm.mkhc, Zpz_sc00318.1.g00050.1.sm.mk, Zpz_sc03939.1.g00030.1.am.mk, Zpz_sc00653.1.g00060.1.am.mk, Zpz_sc01725.1.g00080.1.sm.mk, Zpz_sc00375.1.g00370.1.am.mk, Zpz_sc00066.1.g00010.1.sm.mk, Zpz_sc01587.1.g00120.1.sm.mkhc, Zpz_sc01010.1.g00040.1.am.mkhc,
Zpz_sc00444.1.g00250.1.sm.mk, Zpz_sc03824.1.g00060.1.am.mkhc, Zpz_sc00011.1.g00530.1.am.mk, Zpz_sc00980.1.g00150.1.am.mk, Zpz_sc00512.1.g00150.1.am.mk, Zpz_sc00020.1.g00660.1.sm.mk, Zpz_sc01588.1.g00030.1.am.mk, Zpz_sc00411.1.g00290.1.sm.mkhc, Zpz_sc00126.1.g00130.1.am.mk, Zpz_sc00653.1.g00040.1.sm.mk, Zpz_sc01685.1.g00040.1.am.mk, Zpz_sc00380.1.g00020.1.am.mk, Zpz_sc02555.1.g00010.1.am.mk, Zpz_sc01047.1.g00210.1.sm.mk, Zpz_sc03415.1.g00030.1.sm.mk, Zpz_sc00135.1.g00350.1.am.mkhc, Zpz_sc00760.1.g00010.1.sm.mk, Zpz_sc01819.1.g00100.1.sm.mkhc, Zpz_sc00027.1.g01210.1.am.mk, Zpz_sc01327.1.g00070.1.am.mk, Zpz_sc01643.1.g00030.1.sm.mkhc, Zpz_sc00068.1.g00270.1.am.mk, Zpz_sc01077.1.g00150.1.es.mkhc, Zpz_sc03545.1.g00070.1.am.mk, Zpz_sc01109.1.g00120.1.sm.mk,
Zpz_sc00082.1.g00110.1.sm.mk, Zpz_sc00531.1.g00130.1.sm.mkhc, Zpz_sc01015.1.g00030.1.am.mk, Zpz_sc00845.1.g00030.1.am.mk, Zpz_sc01456.1.g00110.1.am.mk, Zpz_sc01001.1.g00050.1.am.mk, Zpz_sc01457.1.g00010.1.am.mk, Zpz_sc01412.1.g00160.1.am.mk, Zpz_sc02410.1.g00050.1.sm.mk, Zpz_sc00628.1.g00110.1.am.mk, Zpz_sc01998.1.g00040.1.am.mk, Zpz_sc00129.1.g00040.1.am.mk, Zpz_sc02175.1.g00010.1.am.mkhc, Zpz_sc03832.1.g00010.1.am.mk, Zpz_sc04103.1.g00010.1.am.mk, Zpz_sc00626.1.g00140.1.am.mk, Zpz_sc01099.1.g00070.1.sm.mkhc, Zpz_sc02873.1.g00070.1.am.mk, Zpz_sc01880.1.g00040.1.am.mk, Zpz_sc00749.1.g00060.1.am.mk, Zpz_sc00715.1.g00070.1.am.mk, Zpz_sc00263.1.g00380.1.es.mkhc, Zpz_sc00366.1.g00030.1.am.mk, Zpz_sc00948.1.g00060.1.am.mkhc, Zpz_sc01789.1.g00060.1.sm.mkhc,
Zpz_sc00266.1.g00220.1.am.mk, Zpz_sc01116.1.g00050.1.am.mk, Zpz_sc03697.1.g00010.1.am.mk, Zpz_sc00266.1.g00190.1.am.mk, Zpz_sc00435.1.g00460.1.sm.mkhc, Zpz_sc00329.1.g00120.1.am.mk, Zpz_sc01027.1.g00230.1.sm.mkhc, Zpz_sc01989.1.g00080.1.am.mk, Zpz_sc01480.1.g00140.1.sm.mk, Zpz_sc00636.1.g00310.1.sm.mk, Zpz_sc00658.1.g00200.1.am.mk, Zpz_sc01348.1.g00020.1.sm.mk, Zpz_sc01579.1.g00020.1.sm.mkhc, Zpz_sc00069.1.g00550.1.sm.mk, Zpz_sc00315.1.g00340.1.sm.mk, Zpz_sc05765.1.g00010.1.am.mk, Zpz_sc00871.1.g00030.1.sm.mk, Zpz_sc00002.1.g00500.1.am.mk, Zpz_sc00563.1.g00150.1.am.mk, Zpz_sc00539.1.g00320.1.am.mk, Zpz_sc00341.1.g00200.1.am.mk, Zpz_sc01378.1.g00020.1.sm.mkhc, Zpz_sc01747.1.g00010.1.am.mk, Zpz_sc01185.1.g00220.1.sm.mkhc, Zpz_sc01957.1.g00010.1.am.mk,
Zpz_sc01186.1.g00100.1.am.mk, Zpz_sc00435.1.g00300.1.am.mk, Zpz_sc01786.1.g00010.1.am.mk, Zpz_sc01054.1.g00080.1.am.mk, Zpz_sc05892.1.g00010.1.sm.mkhc, Zpz_sc05359.1.g00010.1.am.mkhc, Zpz_sc02701.1.g00040.1.es.mkhc, Zpz_sc00423.1.g00020.1.am.mk, Zpz_sc02223.1.g00070.1.sm.mk, Zpz_sc01153.1.g00050.1.sm.mk, Zpz_sc00594.1.g00130.1.am.mk, Zpz_sc00961.1.g00070.1.am.mk, Zpz_sc04329.1.g00050.1.am.mk, Zpz_sc00226.1.g00250.1.am.mk, Zpz_sc00335.1.g00090.1.am.mk, Zpz_sc00953.1.g00010.1.am.mk, Zpz_sc01862.1.g00060.1.sm.mk, Zpz_sc01896.1.g00020.1.am.mk, Zpz_sc03340.1.g00050.1.sm.mk, Zpz_sc00272.1.g00150.1.sm.mkhc, Zpz_sc03378.1.g00060.1.sm.mk, Zpz_sc00499.1.g00090.1.sm.mkhc, Zpz_sc01168.1.g00170.1.am.mk, Zpz_sc01292.1.g00070.1.am.mk, Zpz_sc00800.1.g00080.1.am.mk,
Zpz_sc00029.1.g00140.1.am.mk, Zpz_sc00819.1.g00020.1.am.mk, Zpz_sc03020.1.g00010.1.am.mk, Zpz_sc00372.1.g00500.1.sm.mkhc, Zpz_sc00141.1.g00280.1.am.mk, Zpz_sc01042.1.g00020.1.sm.mkhc, Zpz_sc03786.1.g00030.1.am.mk, Zpz_sc00439.1.g00120.1.sm.mkhc, Zpz_sc01118.1.g00150.1.sm.mkhc, Zpz_sc00128.1.g00130.1.am.mkhc, Zpz_sc00208.1.g00330.1.am.mk, Zpz_sc04633.1.g00030.1.am.mk, Zpz_sc00539.1.g00310.1.am.mk, Zpz_sc00107.1.g00580.1.sm.mkhc, Zpz_sc06273.1.g00030.1.sm.mk, Zpz_sc00644.1.g00310.1.sm.mk, Zpz_sc01188.1.g00160.1.am.mk, Zpz_sc00080.1.g00290.1.am.mk, Zpz_sc00239.1.g00160.1.am.mk, Zpz_sc01951.1.g00050.1.am.mk, Zpz_sc00584.1.g00090.1.sm.mkhc, Zpz_sc05230.1.g00020.1.am.mk, Zpz_sc01892.1.g00040.1.am.mk, Zpz_sc00363.1.g00160.1.am.mkhc, Zpz_sc00153.1.g00080.1.sm.mkhc,
Zpz_sc00358.1.g00410.1.sm.mkhc, Zpz_sc00858.1.g00070.1.am.mk, Zpz_sc00420.1.g00140.1.am.mk, Zpz_sc00943.1.g00010.1.sm.mk, Zpz_sc02802.1.g00010.1.sm.mk, Zpz_sc01653.1.g00160.1.am.mk, Zpz_sc06114.1.g00020.1.am.mk, Zpz_sc00285.1.g00020.1.sm.mk, Zpz_sc02131.1.g00040.1.am.mk, Zpz_sc00190.1.g00200.1.am.mk, Zpz_sc05243.1.g00020.1.am.mk, Zpz_sc00154.1.g00120.1.am.mk, Zpz_sc03420.1.g00020.1.sm.mkhc, Zpz_sc01025.1.g00190.1.sm.mkhc, Zpz_sc00442.1.g00030.1.sm.mk, Zpz_sc00565.1.g00310.1.sm.mk, Zpz_sc02771.1.g00070.1.am.mk, Zpz_sc02124.1.g00070.1.am.mkhc, Zpz_sc00421.1.g00200.1.am.mk, Zpz_sc00395.1.g00010.1.am.mk, Zpz_sc02524.1.g00070.1.sm.mkhc, Zpz_sc03114.1.g00070.1.am.mk, Zpz_sc02001.1.g00020.1.sm.mk, Zpz_sc00712.1.g00180.1.am.mk, Zpz_sc01402.1.g00170.1.am.mk,
Zpz_sc01837.1.g00010.1.am.mk, Zpz_sc04391.1.g00030.1.am.mk, Zpz_sc03052.1.g00060.1.am.mkhc, Zpz_sc00687.1.g00320.1.am.mk, Zpz_sc00655.1.g00110.1.es.mkhc, Zpz_sc00226.1.g00110.1.am.mk, Zpz_sc04065.1.g00010.1.sm.mk, Zpz_sc01942.1.g00060.1.am.mk, Zpz_sc00154.1.g00040.1.am.mk, Zpz_sc04143.1.g00040.1.sm.mk, Zpz_sc04816.1.g00010.1.sm.mk, Zpz_sc05531.1.g00020.1.am.mk, Zpz_sc00370.1.g00050.1.am.mk, Zpz_sc03203.1.g00040.1.sm.mkhc, Zpz_sc01039.1.g00200.1.sm.mk, Zpz_sc00417.1.g00050.1.am.mk, Zpz_sc02584.1.g00030.1.sm.mkhc, Zpz_sc00682.1.g00130.1.am.mk, Zpz_sc00008.1.g00280.1.sm.mkhc, Zpz_sc02861.1.g00030.1.am.mk, Zpz_sc04324.1.g00010.1.am.mk, Zpz_sc00001.1.g00790.1.am.mkhc, Zpz_sc00253.1.g00400.1.es.mkhc, Zpz_sc04047.1.g00040.1.am.mk, Zpz_sc07111.1.g00010.1.sm.mk,
Zpz_sc00050.1.g00370.1.sm.mkhc, Zpz_sc00513.1.g00180.1.sm.mk, Zpz_sc00692.1.g00120.1.sm.mk, Zpz_sc01951.1.g00060.1.am.mk, Zpz_sc00390.1.g00210.1.am.mk, Zpz_sc02271.1.g00020.1.sm.mk, Zpz_sc04586.1.g00010.1.sm.mk, Zpz_sc00109.1.g00390.1.es.mkhc, Zpz_sc00042.1.g00170.1.am.mk, Zpz_sc01722.1.g00030.1.sm.mkhc, Zpz_sc08442.1.g00010.1.am.mk, Zpz_sc03765.1.g00060.1.sm.mk, Zpz_sc01647.1.g00070.1.sm.mk, Zpz_sc00556.1.g00110.1.sm.mkhc, Zpz_sc01006.1.g00110.1.am.mk, Zpz_sc02690.1.g00090.1.am.mk, Zpz_sc01788.1.g00010.1.am.mk, Zpz_sc00181.1.g00250.1.am.mk, Zpz_sc00155.1.g00290.1.am.mk, Zpz_sc02151.1.g00010.1.sm.mkhc, Zpz_sc05671.1.g00010.1.am.mkhc, Zpz_sc01145.1.g00100.1.am.mk, Zpz_sc02037.1.g00020.1.sm.mkhc, Zpz_sc00006.1.g00030.1.am.mk, Zpz_sc00129.1.g00010.1.am.mk,
Zpz_sc00001.1.g01850.1.am.mkhc, Zpz_sc02938.1.g00020.1.am.mk, Zpz_sc01718.1.g00050.1.sm.mk, Zpz_sc01032.1.g00230.1.am.mk, Zpz_sc00151.1.g00420.1.am.mk, Zpz_sc01605.1.g00150.1.am.mk, Zpz_sc00148.1.g00270.1.sm.mkhc, Zpz_sc00049.1.g00370.1.am.mk, Zpz_sc00300.1.g00030.1.sm.mkhc, Zpz_sc01291.1.g00180.1.am.mk, Zpz_sc11681.1.g00010.1.am.mk, Zpz_sc00738.1.g00090.1.sm.mkhc, Zpz_sc02958.1.g00040.1.am.mkhc, Zpz_sc00218.1.g00170.1.am.mk, Zpz_sc02062.1.g00060.1.am.mk, Zpz_sc00219.1.g00140.1.am.mkhc, Zpz_sc00804.1.g00280.1.am.mk, Zpz_sc02008.1.g00010.1.am.mk, Zpz_sc00036.1.g00790.1.sm.mkhc, Zpz_sc04127.1.g00050.1.sm.mk, Zpz_sc03203.1.g00030.1.sm.mk, Zpz_sc00374.1.g00300.1.sm.mkhc, Zpz_sc00090.1.g00730.1.sm.mkhc, Zpz_sc01846.1.g00060.1.sm.mkhc, Zpz_sc01524.1.g00150.1.am.mk,
Zpz_sc01819.1.g00030.1.sm.mk, Zpz_sc02303.1.g00060.1.am.mk, Zpz_sc01022.1.g00030.1.am.mk, Zpz_sc04687.1.g00020.1.am.mk, Zpz_sc00779.1.g00260.1.am.mk, Zpz_sc02556.1.g00100.1.am.mk, Zpz_sc05300.1.g00020.1.am.mk, Zpz_sc00315.1.g00400.1.sm.mkhc, Zpz_sc02597.1.g00090.1.am.mk, Zpz_sc04873.1.g00010.1.sm.mk, Zpz_sc01837.1.g00050.1.am.mk, Zpz_sc00739.1.g00120.1.sm.mkhc, Zpz_sc03878.1.g00020.1.sm.mkhc, Zpz_sc00273.1.g00130.1.sm.mkhc, Zpz_sc04620.1.g00010.1.am.mk, Zpz_sc01589.1.g00010.1.am.mk, Zpz_sc00373.1.g00170.1.sm.mk, Zpz_sc02101.1.g00020.1.am.mk, Zpz_sc02267.1.g00020.1.am.mk, Zpz_sc01427.1.g00080.1.am.mkhc, Zpz_sc03459.1.g00010.1.sm.mkhc, Zpz_sc00846.1.g00120.1.sm.mk, Zpz_sc02572.1.g00050.1.sm.mkhc, Zpz_sc05005.1.g00020.1.am.mk, Zpz_sc00101.1.g00130.1.am.mk,
Zpz_sc01264.1.g00050.1.am.mk, Zpz_sc03474.1.g00030.1.am.mk, Zpz_sc00077.1.g00730.1.am.mkhc, Zpz_sc03370.1.g00040.1.am.mk, Zpz_sc00011.1.g00710.1.am.mk, Zpz_sc00863.1.g00090.1.sm.mk, Zpz_sc00799.1.g00130.1.sm.mkhc, Zpz_sc00385.1.g00410.1.am.mk, Zpz_sc02633.1.g00040.1.sm.mkhc, Zpz_sc00468.1.g00050.1.am.mkhc, Zpz_sc01129.1.g00130.1.am.mk, Zpz_sc05514.1.g00030.1.am.mk, Zpz_sc02627.1.g00020.1.sm.mkhc, Zpz_sc03307.1.g00070.1.am.mk, Zpz_sc02563.1.g00020.1.am.mk, Zpz_sc00048.1.g00010.1.sm.mk, Zpz_sc02746.1.g00020.1.am.mk, Zpz_sc01557.1.g00040.1.sm.mkhc, Zpz_sc00406.1.g00060.1.sm.mk, Zpz_sc01251.1.g00020.1.am.mk, Zpz_sc00002.1.g01420.1.am.mk, Zpz_sc02258.1.g00120.1.sm.mkhc, Zpz_sc00799.1.g00180.1.am.mk, Zpz_sc01048.1.g00090.1.am.mk, Zpz_sc00033.1.g00940.1.am.mk,
Zpz_sc03200.1.g00020.1.am.mk, Zpz_sc02895.1.g00050.1.sm.mk, Zpz_sc03311.1.g00050.1.am.mk, Zpz_sc01656.1.g00020.1.sm.mk, Zpz_sc05153.1.g00020.1.sm.mk, Zpz_sc00648.1.g00020.1.sm.mkhc, Zpz_sc00767.1.g00130.1.am.mk, Zpz_sc03932.1.g00020.1.am.mk, Zpz_sc00636.1.g00360.1.sm.mkhc, Zpz_sc02335.1.g00020.1.sm.mk, Zpz_sc02858.1.g00010.1.sm.mk, Zpz_sc02169.1.g00030.1.am.mk, Zpz_sc01760.1.g00110.1.am.mk, Zpz_sc00385.1.g00310.1.sm.mkhc, Zpz_sc01537.1.g00040.1.am.mk, Zpz_sc01263.1.g00090.1.am.mk, Zpz_sc00912.1.g00010.1.am.mk, Zpz_sc00340.1.g00060.1.am.mk, Zpz_sc02176.1.g00050.1.sm.mk, Zpz_sc00062.1.g00340.1.sm.mk, Zpz_sc04536.1.g00010.1.am.mkhc, Zpz_sc00064.1.g00030.1.am.mk, Zpz_sc03306.1.g00080.1.sm.mk, Zpz_sc00592.1.g00240.1.sm.mk, Zpz_sc01232.1.g00070.1.am.mk,
Zpz_sc00340.1.g00140.1.sm.mk, Zpz_sc07242.1.g00010.1.sm.mkhc, Zpz_sc00380.1.g00050.1.am.mkhc, Zpz_sc00675.1.g00170.1.sm.mkhc, Zpz_sc03544.1.g00020.1.am.mk, Zpz_sc00760.1.g00060.1.sm.mkhc, Zpz_sc00083.1.g00350.1.am.mk, Zpz_sc01188.1.g00150.1.am.mk, Zpz_sc01801.1.g00040.1.sm.mkhc, Zpz_sc02074.1.g00080.1.am.mk, Zpz_sc03649.1.g00040.1.am.mk, Zpz_sc03258.1.g00070.1.sm.mk, Zpz_sc01206.1.g00040.1.am.mk, Zpz_sc00634.1.g00140.1.sm.mkhc, Zpz_sc00264.1.g00450.1.am.mk, Zpz_sc03882.1.g00040.1.am.mk, Zpz_sc00105.1.g00350.1.sm.mk, Zpz_sc00151.1.g00430.1.am.mk, Zpz_sc00235.1.g00380.1.am.mk, Zpz_sc01516.1.g00270.1.sm.mkhc, Zpz_sc00031.1.g00930.1.am.mk, Zpz_sc00650.1.g00150.1.sm.mkhc, Zpz_sc00158.1.g00150.1.es.mkhc, Zpz_sc01038.1.g00060.1.sm.mkhc, Zpz_sc01800.1.g00020.1.am.mk,
Zpz_sc00443.1.g00300.1.sm.mkhc, Zpz_sc04726.1.g00010.1.am.mk, Zpz_sc00635.1.g00140.1.am.mk, Zpz_sc02655.1.g00080.1.sm.mkhc, Zpz_sc00257.1.g00020.1.am.mk, Zpz_sc01508.1.g00010.1.am.mk, Zpz_sc00024.1.g00070.1.am.mk, Zpz_sc00189.1.g00080.1.am.mk, Zpz_sc00084.1.g00690.1.sm.mkhc, Zpz_sc00858.1.g00180.1.am.mkhc, Zpz_sc00773.1.g00110.1.am.mk, Zpz_sc00924.1.g00080.1.am.mkhc, Zpz_sc00431.1.g00090.1.sm.mkhc, Zpz_sc07247.1.g00010.1.am.mk, Zpz_sc00858.1.g00230.1.am.mk, Zpz_sc00043.1.g00570.1.sm.mkhc, Zpz_sc00608.1.g00180.1.sm.mk, Zpz_sc00184.1.g00200.1.sm.mkhc, Zpz_sc00103.1.g00040.1.am.mkhc, Zpz_sc00014.1.g00320.1.am.mk, Zpz_sc00017.1.g01360.1.am.mk, Zpz_sc03272.1.g00030.1.am.mk, Zpz_sc00097.1.g00840.1.am.mk, Zpz_sc08102.1.g00010.1.am.mk, Zpz_sc00418.1.g00330.1.sm.mk,
Zpz_sc02357.1.g00020.1.am.mk, Zpz_sc04171.1.g00040.1.am.mk, Zpz_sc02301.1.g00040.1.sm.mkhc, Zpz_sc02360.1.g00010.1.am.mk, Zpz_sc01171.1.g00070.1.sm.mk, Zpz_sc00169.1.g00220.1.sm.mkhc, Zpz_sc01987.1.g00050.1.am.mk, Zpz_sc00195.1.g00060.1.am.mk, Zpz_sc00360.1.g00160.1.am.mk, Zpz_sc00959.1.g00020.1.am.mk, Zpz_sc02869.1.g00060.1.am.mk, Zpz_sc02116.1.g00060.1.sm.mkhc, Zpz_sc01256.1.g00050.1.am.mk, Zpz_sc04873.1.g00030.1.sm.mk, Zpz_sc01526.1.g00180.1.sm.mk, Zpz_sc00187.1.g00630.1.am.mk, Zpz_sc00806.1.g00020.1.am.mk, Zpz_sc06213.1.g00010.1.am.mk, Zpz_sc00746.1.g00140.1.am.mk, Zpz_sc01355.1.g00020.1.am.mk, Zpz_sc01755.1.g00020.1.sm.mk, Zpz_sc01431.1.g00110.1.sm.mk, Zpz_sc00065.1.g00210.1.am.mk, Zpz_sc00823.1.g00030.1.am.mk, Zpz_sc00275.1.g00210.1.sm.mkhc,
Zpz_sc04444.1.g00030.1.sm.mkhc, Zpz_sc04167.1.g00030.1.am.mk

Regulon: Zpz_sc01121.1.g00130.1.am.mk targets
